Galactose metabolism in Segatella buccae ATCC 33574

Class: Carbohydrate metabolism. Proteins placed by automatic annotation (unreviewed entries).

Member: UDP-glucose 4-epimerase (EC 5.1.3.2). Genes: galE (HMPREF6485_2611, E6KAG3)
  UDP-alpha-D-glucose = UDP-alpha-D-galactose [RHEA:22168]
